Organism: Amycolatopsis alkalitolerans. Proteins placed by automatic annotation (unreviewed entries).

Sub-pathway: phosphatidylethanolamine from CDP-diacylglycerol
Step 2 of 2: phosphatidylserine decarboxylase (EC 4.1.1.65). Genes: psd (FG385_06630, A0A5C4M4R4)
  a 1,2-diacyl-sn-glycero-3-phospho-L-serine + H(+) = a 1,2-diacyl-sn-glycero-3-phosphoethanolamine + CO2 [RHEA:20828]

Pathway: phosphatidylethanolamine biosynthesis (phospholipid metabolism) in Amycolatopsis alkalitolerans.
